A KEGG organism pathway
Organism: Shewanella piezotolerans (Prokaryotes > Bacteria > other Gammaproteobacteria > Shewanella)
Genes are placed on KEGG's reference pathway by orthology. The organism may not use every step.

## Reactions
  5-Carboxy-2-pentenoyl-CoA => (3S)-3-Hydroxyadipyl-CoA. 5-Carboxy-2-pentenoyl-CoA + H2O <=> (3S)-3-Hydroxyadipyl-CoA (R06942, EC 4.2.1.17). Catalysed by 3-hydroxyacyl-CoA dehydrogenase / enoyl-CoA hydratase / 3-hydroxybutyryl-CoA epimerase: swp_3139; 3-hydroxyacyl-CoA dehydrogenase / enoyl-CoA hydratase / 3-hydroxybutyryl-CoA epimerase / enoyl-CoA isomerase: swp_0035.
  (3S)-3-Hydroxyadipyl-CoA => 3-Oxoadipyl-CoA. (3S)-3-Hydroxyadipyl-CoA + NAD+ <=> 3-Oxoadipyl-CoA + NADH + H+ (R06941, EC 1.1.1.35). Catalysed by 3-hydroxyacyl-CoA dehydrogenase / enoyl-CoA hydratase / 3-hydroxybutyryl-CoA epimerase: swp_3139; 3-hydroxyacyl-CoA dehydrogenase / enoyl-CoA hydratase / 3-hydroxybutyryl-CoA epimerase / enoyl-CoA isomerase: swp_0035.

This pathway is Caprolactam degradation - Shewanella piezotolerans.
KEGG pathway swp00930
Class: Metabolism > Xenobiotics biodegradation and metabolism
